# ABC transporters - Pantoea rwandensis
KEGG pathway kln02010
Organism: Pantoea rwandensis (Prokaryotes > Bacteria > Enterobacteria > Pantoea)
Derived from the reference map by orthology, which does not show that the pathway is active here.
Class: Environmental Information Processing > Membrane transport

The ATP-binding cassette (ABC) transporters form one of the largest known protein families, and are widespread in bacteria, archaea, and eukaryotes. They couple ATP hydrolysis to active transport of a wide variety of substrates such as ions, sugars, lipids, sterols, peptides, proteins, and drugs. The structure of a prokaryotic ABC transporter usually consists of three components; typically two integral membrane proteins each having six transmembrane segments, two peripheral proteins that bind and hydrolyze ATP, and a periplasmic (or lipoprotein) substrate-binding protein. Many of the genes for the three components form operons as in fact observed in many bacterial and archaeal genomes. On the other hand, in a typical eukaryotic ABC transporter, the membrane spanning protein and the ATP-binding protein are fused, forming a multi-domain protein with the membrane-spanning domain (MSD) and the nucleotide-binding domain (NBD).

[Interactions and regulation (reference wiring, genes placed by orthology)]
- Sulfate/Thiosulfate is linked to the complex of LH22_08345 [cysA] + cysW + LH22_08335 [cysU] + LH22_08330 [cysP] (relation type not given).
- Orthophosphate is linked to the complex of pstB/LH22_02310 [pstB] + pstA/LH22_08020 [pstA] + pstC/LH22_08015 [pstC] + LH22_02325 [pstS]/LH22_17765 [pstS] (relation type not given).
- Nitrate/Nitrite/Cyanate is linked to the complex of LH22_11070 [nrtC] + LH22_11065 [nrtB] + LH22_11060 [nrtA] (relation type not given).
- L-Lysine/L-Arginine/L-Ornithine is linked to the complex of LH22_09755 [argT]/LH22_12460 [argT] + LH22_08830 [hisQ] + LH22_08835 [hisM] + LH22_08840 [hisP] (relation type not given).
- L-Glutamine is linked to the complex of glnQ + glnP + glnH (relation type not given).
- Orthophosphoric monoester is linked to the complex of LH22_10385 [phnC] + LH22_10395 [phnE]/LH22_10400 [phnE] + LH22_10390 [phnD] (relation type not given).
- L-Histidine is linked to the complex of LH22_08840 [hisP] + LH22_08830 [hisQ] + LH22_08835 [hisM] + LH22_08825 [hisJ] (relation type not given).
- Taurine is linked to the complex of tauB + LH22_04015 [tauC] + tauA (relation type not given).
- Alkanesulfonate is linked to the complex of ssuB + ssuC + LH22_03660 [ssuA] group (LH22_03660 [ssuA], LH22_08485 [ssuA], LH22_13130 [ssuA], LH22_13375 [ssuA], LH22_15440 [ssuA]) (relation type not given).
- L-Arginine is linked to the complex of LH22_15725 [artQ] + artM + LH22_15720 [artI] + LH22_15735 [artJ] (relation type not given).
- L-Glutamate/L-Aspartate is linked to the complex of artP + LH22_16845 [gltJ] + LH22_16850 [gltK] + LH22_16840 [gltI] (relation type not given).
- Octopine/Nopaline is linked to the complex of LH22_16005 [occP] + LH22_16015 [occQ] + LH22_16010 [occM] + LH22_16020 [occT] (relation type not given).
- Thiamine is linked to the complex of thiQ + thiP + tbpA (relation type not given).
- Fe3+ is linked to the complex of LH22_03690 [afuC]/LH22_05615 [afuC] + LH22_03680 [afuB]/LH22_05625 [afuB] + LH22_03685 [afuA]/LH22_05620 [afuA] (relation type not given).
- Molybdate is linked to the complex of LH22_16445 [modF] + modC + modB + modA (relation type not given).
- L-Cystine is linked to the complex of LH22_10805 [tcyC] + LH22_10800 [tcyB] + LH22_10795 [tcyA] (relation type not given).
- L-Amino acid is linked to the complex of LH22_04355 [aapP] + LH22_04360 [aapM] + LH22_04365 [aapQ] + LH22_04370 [aapJ] (relation type not given).
- L-Cystine is linked to the complex of LH22_05890 [tcyN] + LH22_05905 [tcyM] + LH22_05900 [tcyL] + LH22_05895 [tcyK] (relation type not given).
- Putrescine is linked to the complex of LH22_15750 [potI] + potG + LH22_15765 [potF] + LH22_15755 [potH] (relation type not given).
- Maltose/Maltodextrin is linked to LH22_00355 [malK] (relation type not given).
- Betaine/Choline/L-Proline is linked to the complex of LH22_07435 [proV] + LH22_07430 [proW] + proX (relation type not given).
- Betaine/Choline/L-Proline is linked to the complex of LH22_12595 [opuA]/LH22_16160 [opuA] + LH22_12600 [opuBD] group (LH22_12600 [opuBD], LH22_12610 [opuBD], LH22_16155 [opuBD], LH22_16165 [opuBD]) + LH22_12605 [opuC]/LH22_16170 [opuC] (relation type not given).
- Galactose oligosaccharide/Cyclomaltodextrin/Maltodextrin is linked to LH22_00355 [malK] (relation type not given).
- L-Valine/L-Leucine/L-Isoleucine is linked to the complex of livF/LH22_10485 [livF] + livG/LH22_10480 [livG] + livM/LH22_10475 [livM] + LH22_00880 [livH]/LH22_10470 [livH] + LH22_00885 [livK]/LH22_10465 [livK] (relation type not given).
- Melibiose/Raffinose/Isomaltotriose is linked to the complex of LH22_00335 [msmG] + LH22_00340 [msmF] + LH22_00345 [msmE] (relation type not given).
- Mannitol/D-Sorbitol is linked to LH22_00355 [malK] (relation type not given).
- D-Methionine is linked to the complex of metN/LH22_09990 [metN] + LH22_09995 [metI]/LH22_18360 [metI] + metQ/LH22_09985 [metQ]/LH22_19425 [metQ] (relation type not given).
- Urea is linked to the complex of LH22_16375 [urtE]/LH22_19240 [urtE] + LH22_19235 [urtD] + LH22_19230 [urtC] + LH22_19225 [urtB] + LH22_19220 [urtA] (relation type not given).
- Oligopeptide is linked to the complex of LH22_11755 [oppF] + oppD + LH22_11745 [oppC] + oppB + LH22_11730 [oppA]/LH22_11735 [oppA]/LH22_12095 [oppA] (relation type not given).
- Dipeptide/Heme/5-Aminolevulinate is linked to the complex of dppF + dppD + LH22_01730 [dppC] + LH22_01735 [dppB] + LH22_01740 [dppA]/LH22_12470 [dppA] (relation type not given).
- alpha,alpha-Trehalose/Maltose is linked to LH22_00355 [malK] (relation type not given).
- Glutathione is linked to the complex of LH22_03240 [gsiA]/LH22_15870 [gsiA] + LH22_03255 [gsiD]/LH22_15855 [gsiD] + LH22_03250 [gsiC]/LH22_15860 [gsiC] + LH22_03245 [gsiB]/LH22_15865 [gsiB] (relation type not given).
- Phospholipid is linked to the complex of LH22_19910 [mlaF] + LH22_19905 [mlaE] + LH22_19895 [mlaC] + LH22_19900 [mlaD] (relation type not given).
- L-Arabinose is linked to the complex of araG + araH + LH22_13545 [araF] (relation type not given).
- Methyl beta-D-galactoside is linked to the complex of LH22_09350 [mglA] + mglC + LH22_09345 [mglB] (relation type not given).
- AI-2/D-Ribose/D-Xylose is linked to the complex of LH22_02450 [rbsA]/LH22_10410 [rbsA] + rbsC/LH22_10415 [rbsC] + LH22_00290 [rbsB]/LH22_02460 [rbsB]/LH22_10420 [rbsB] (relation type not given).
- D-Galactofuranose is linked to the complex of LH22_13580 [ytfQ] + LH22_13575 [ytfR] + LH22_13565 [ytfT]/LH22_13570 [ytfT] (relation type not given).
- Erythritol is linked to the complex of LH22_12800 [eryE]/LH22_14135 [eryE]/LH22_14510 [eryE] + LH22_12805 [eryF]/LH22_14130 [eryF]/LH22_14505 [eryF] + LH22_12810 [eryG]/LH22_14145 [eryG]/LH22_14520 [eryG] (relation type not given).
- sn-Glycerol 3-phosphate is linked to the complex of ugpC/LH22_13005 [ugpC] + LH22_00850 [ugpE]/LH22_12990 [ugpE] + LH22_00855 [ugpA]/LH22_12995 [ugpA] + LH22_00860 [ugpB]/LH22_13000 [ugpB] (relation type not given).
- myo-Inositol is linked to the complex of LH22_10220 [inositol transport system ATP-binding protein] + LH22_10225 [inositol transport system permease protein] + LH22_03395 [inositol transport system substrate-binding protein]/LH22_05865 [inositol transport system substrate-binding protein]/LH22_10215 [inositol transport system substrate-binding protein] (relation type not given).

[Genes]
- LH22_08330: thiosulfate transporter subunit [K02048]
- LH22_02915: sulfate transporter subunit [K23163]
- LH22_08335: sulfate/thiosulfate transporter subunit [K02046]
- cysW (LH22_08340): sulfate/thiosulfate transporter permease subunit [K02047]
- LH22_08345: sulfate/thiosulfate transporter subunit [K02045; EC 7.3.2.3]
- LH22_11060: NrtA [K15576]
- LH22_11065: nitrate ABC transporter permease [K15577]
- LH22_11070: nitrate ABC transporter ATP-binding protein [K15578; EC 7.3.2.4]
- tauA (LH22_04005): taurine ABC transporter substrate-binding protein [K15551]
- LH22_04015: taurine transporter subunit [K15552]
- tauB (LH22_04010): taurine transporter ATP-binding subunit [K10831; EC 7.6.2.7]
- LH22_03660: nitrate ABC transporter substrate-binding protein [K15553]
- LH22_08485: periplasmic aliphatic sulfonate-binding protein [K15553]
- LH22_13130: nitrate ABC transporter substrate-binding protein [K15553]
- LH22_13375: sulfonate ABC transporter substrate-binding protein [K15553]
- LH22_15440: hypothetical protein [K15553]
- ssuC (LH22_15450): alkanesulfonate transporter permease subunit [K15554]
- ssuB (LH22_15455): aliphatic sulfonates transport ATP-binding subunit [K15555; EC 7.6.2.14]
- modA (LH22_16430): molybdate transporter [K02020]
- modB (LH22_16425): molybdate ABC transporter permease [K02018]
- modC (LH22_16420): molybdate transporter ATP-binding protein [K02017; EC 7.3.2.5]
- LH22_16445: molybdenum ABC transporter ATP-binding protein [K05776]
- LH22_03685: ABC transporter substrate-binding protein [K02012]
- LH22_05620: ABC transporter substrate-binding protein [K02012]
- LH22_03680: ABC transporter permease [K02011]
- LH22_05625: ModB [K02011]
- LH22_03690: ABC transporter substrate-binding protein [K02010; EC 7.2.2.7]
- LH22_05615: spermidine/putrescine ABC transporter ATP-binding protein [K02010; EC 7.2.2.7]
- tbpA (LH22_18985): thiamine ABC transporter substrate-binding protein [K02064]
- thiP (LH22_18990): thiamine ABC transporter permease [K02063]
- thiQ (LH22_18995): thiamine ABC transporter ATP-binding protein [K02062; EC 7.6.2.15]
- LH22_15765: spermidine/putrescine ABC transporter substrate-binding protein [K11073]
- LH22_15750: spermidine/putrescine ABC transporter permease [K11074]
- LH22_15755: spermidine/putrescine ABC transporter permease [K11075]
- potG (LH22_15760): putrescine transporter ATP-binding subunit [K11076; EC 7.6.2.16]
- proX (LH22_07425): glycine/betaine ABC transporter substrate-binding protein [K02002]
- LH22_07430: glycine/betaine ABC transporter permease [K02001]
- LH22_07435: glycine/betaine ABC transporter ATP-binding protein [K02000; EC 7.6.2.9]
- LH22_12605: glycine/betaine ABC transporter substrate-binding protein [K05845]
- LH22_16170: osmoprotectant uptake system substrate-binding protein [K05845]
- LH22_12600: choline ABC transporter permease [K05846]
- LH22_12610: glycine/betaine ABC transporter permease [K05846]
- LH22_16155: osmoprotectant uptake system permease [K05846]
- LH22_16165: osmoprotectant uptake system permease [K05846]
- LH22_12595: glycine/betaine ABC transporter ATP-binding protein [K05847; EC 7.6.2.9]
- LH22_16160: ATP-binding protein [K05847; EC 7.6.2.9]
- LH22_00355: ABC transporter ATP-binding protein [K10111; EC 7.5.2.-]
- LH22_00345: ABC transporter substrate-binding protein [K10117]
- LH22_00340: membrane protein [K10118]
- LH22_00335: ABC transporter permease [K10119]
- LH22_19895: ABC transporter substrate-binding protein [K07323]
- LH22_19900: organic solvent ABC transporter [K02067]
- LH22_19905: ABC transporter permease [K02066]
- LH22_19890: anti-sigma
- LH22_19910: ABC transporter ATP-binding protein [K02065]
- LH22_00290: rhizopine-binding protein [K10439]
- LH22_02460: D-ribose transporter subunit RbsB [K10439]
- LH22_10420: transcriptional regulator [K10439]
- rbsC (LH22_02455): ribose ABC transporter permease [K10440]
- LH22_10415: ribose ABC transporter permease [K10440]
- LH22_02450: sugar ABC transporter ATP-binding protein [K10441; EC 7.5.2.7]
- LH22_10410: D-ribose transporter ATP-binding protein [K10441; EC 7.5.2.7]
- LH22_02445: D-ribose pyranase [K06726; EC 5.4.99.62]
- LH22_13545: sugar ABC transporter substrate-binding protein [K10537]
- araH (LH22_13535): L-arabinose transporter permease [K10538]
- araG (LH22_13540): L-arabinose transporter ATP-binding protein [K10539; EC 7.5.2.12]
- LH22_13580: sugar ABC transporter substrate-binding protein [K23508]
- LH22_13565: ABC transporter permease [K23509]
- LH22_13570: sugar ABC transporter permease [K23509]
- LH22_13575: sugar ABC transporter ATP-binding protein [K10820; EC 7.5.2.9]
- LH22_09345: sugar ABC transporter substrate-binding protein [K10540]
- mglC (LH22_09355): beta-methylgalactoside transporter permease [K10541]
- LH22_09350: sugar ABC transporter ATP-binding protein [K10542; EC 7.5.2.11]
- LH22_12810: sugar ABC transporter substrate-binding protein [K17202]
- LH22_14145: ABC transporter substrate-binding protein [K17202]
- LH22_14520: sugar ABC transporter substrate-binding protein [K17202]
- LH22_12805: sugar ABC transporter permease [K17203]
- LH22_14130: sugar ABC transporter permease [K17203]
- LH22_14505: sugar ABC transporter permease [K17203]
- LH22_12800: sugar ABC transporter ATP-binding protein [K17204]
- LH22_14135: sugar ABC transporter ATP-binding protein [K17204]
- LH22_14510: sugar ABC transporter ATP-binding protein [K17204]
- LH22_03395: rhizopine-binding protein [K17213]
- LH22_05865: rhizopine-binding protein [K17213]
- LH22_10215: rhizopine-binding protein [K17213]
- LH22_10225: ABC transporter [K17214]
- LH22_10220: D-ribose transporter ATP-binding protein [K17215]
- LH22_00860: glycerol-3-phosphate ABC transporter substrate-binding protein [K05813]
- LH22_13000: ABC transporter substrate-binding protein [K05813]
- LH22_00855: glycerol-3-phosphate transporter permease [K05814]
- LH22_12995: ABC transporter permease [K05814]
- LH22_00850: glycerol-3-phosphate transporter membrane protein [K05815]
- LH22_12990: ABC transporter permease [K05815]
- ugpC (LH22_00845): glycerol-3-phosphate transporter ATP-binding subunit [K05816; EC 7.6.2.10]
- LH22_13005: ABC transporter ATP-binding protein [K05816; EC 7.6.2.10]
- LH22_02325: phosphate ABC transporter substrate-binding protein [K02040]
- LH22_17765: phosphate ABC transporter substrate-binding protein [K02040]
- pstC (LH22_02320): phosphate transporter permease subunit PstC [K02037]
- LH22_08015: phosphate ABC transporter permease [K02037]
- pstA (LH22_02315): phosphate transporter permease subunit PtsA [K02038]
- LH22_08020: phosphate ABC transporter permease [K02038]
- LH22_02310: phosphate ABC transporter ATP-binding protein [K02036; EC 7.3.2.1]
- pstB (LH22_08025): phosphate ABC transporter ATP-binding protein [K02036; EC 7.3.2.1]
- LH22_10390: phosphonate ABC transporter substrate-binding protein [K02044]
- LH22_10395: phosphonate ABC transporter permease [K02042]
- LH22_10400: phosphonate ABC transporter permease [K02042]
- LH22_10385: phosphonate ABC transporter ATP-binding protein [K02041; EC 7.3.2.2]
- LH22_09755: ABC transporter substrate-binding protein [K10013]
- LH22_12460: ABC transporter substrate-binding protein [K10013]
- LH22_08835: amino acid ABC transporter permease [K10015]
- LH22_08830: amino acid ABC transporter permease [K10016]
- LH22_08840: amino acid transporter [K10017; EC 7.4.2.1]
- LH22_08825: histidine ABC transporter substrate-binding protein HisJ [K10014]
- glnH (LH22_15970): glutamine ABC transporter substrate-bindnig protein [K10036]
- glnP (LH22_15975): glutamine ABC transporter permease [K10037]
- glnQ (LH22_15980): glutamine ABC transporter ATP-binding protein [K10038; EC 7.4.2.1]
- LH22_15735: arginine ABC transporter substrate-binding protein [K09996]
- LH22_15720: arginine ABC transporter substrate-binding protein [K09997]
- artM (LH22_15730): arginine transporter permease subunit ArtM [K09998]
- LH22_15725: arginine transporter permease subunit ArtQ [K09999]
- LH22_16840: amino acid transporter [K10001]
- LH22_16850: amino acid ABC transporter permease [K10002]
- LH22_16845: amino acid ABC transporter permease [K10003]
- artP (LH22_16855): arginine transporter ATP-binding subunit [K10004; EC 7.4.2.1]
- LH22_16020: ABC transporter substrate-binding protein [K10018]
- LH22_16010: ABC transporter permease [K10019]
- LH22_16015: ABC transporter permease [K10020]
- LH22_16005: amino acid transporter [K10021; EC 7.4.2.1]
- LH22_04370: amino acid ABC transporter substrate-binding protein [K09969]
- LH22_04365: amino acid ABC transporter permease [K09970]
- LH22_04360: amino acid ABC transporter permease [K09971]
- LH22_04355: ABC transporter ATP-binding protein [K09972; EC 7.4.2.1]
- LH22_10795: cystine transporter subunit [K02424]
- LH22_10800: amino acid ABC transporter permease [K10009]
- LH22_10805: amino acid ABC transporter ATP-binding protein [K10010; EC 7.4.2.1]
- LH22_05895: amino acid ABC transporter [K16957]
- LH22_05900: amino acid ABC transporter [K16958]
- LH22_05905: amino acid ABC transporter [K16959]
- LH22_05890: amino acid ABC transporter ATP-binding protein [K16960; EC 7.4.2.1]
- LH22_00885: leucine ABC transporter substrate-binding protein [K01999]
- LH22_10465: amino acid ABC transporter substrate-binding protein [K01999]
- LH22_00880: branched-chain amino acid transporter permease subunit LivH [K01997]
- LH22_10470: branched-chain amino acid transporter permease subunit LivH [K01997]
- livM (LH22_00875): leucine/isoleucine/valine transporter permease subunit [K01998]
- LH22_10475: branched-chain amino acid ABC transporter permease [K01998]
- livG (LH22_00870): leucine/isoleucine/valine transporter ATP-binding subunit [K01995]
- LH22_10480: ABC transporter [K01995]
- livF (LH22_00865): leucine/isoleucine/valine transporter ATP-binding subunit [K01996]
- LH22_10485: ABC transporter ATP-binding protein [K01996]
- LH22_09985: dioxygenase [K02073]
- metQ (LH22_18365): DL-methionine transporter substrate-binding subunit [K02073]
- LH22_19425: metal ABC transporter substrate-binding protein [K02073]
- LH22_09995: ABC transporter permease [K02072]
- LH22_18360: DL-methionine transporter permease subunit [K02072]
- LH22_09990: methionine ABC transporter ATP-binding protein [K02071]
- metN (LH22_18355): DL-methionine transporter ATP-binding subunit [K02071]
- LH22_19220: branched-chain amino acid ABC transporter substrate-binding protein [K11959]
- LH22_19225: urea ABC transporter permease [K11960]
- LH22_19230: amino acid ABC transporter permease [K11961]
- LH22_19235: urea ABC transporter ATP-binding protein [K11962]
- LH22_16375: branched-chain amino acid ABC transporter ATP-binding protein [K11963]
- LH22_19240: urea ABC transporter ATP-binding protein [K11963]
- LH22_11730: peptide ABC transporter substrate-binding protein [K15580]
- LH22_11735: peptide ABC transporter substrate-binding protein [K15580]
- LH22_12095: peptide ABC transporter substrate-binding protein [K15580]
- oppB (LH22_11740): oligopeptide transporter permease [K15581]
- LH22_11745: peptide ABC transporter permease [K15582]
- oppD (LH22_11750): oligopeptide transporter ATP-binding component [K15583]
- LH22_11755: peptide ABC transporter ATP-binding protein [K10823]
- LH22_01740: peptide ABC transporter substrate-binding protein [K12368]
- LH22_12470: peptide ABC transporter substrate-binding protein [K12368]
- LH22_01735: peptide transporter [K12369]
- LH22_01730: peptide transporter [K12370]
- dppD (LH22_01725): peptide ABC transporter ATP-binding protein [K12371]
- dppF (LH22_01720): peptide ABC transporter ATP-binding protein [K12372]
- LH22_12030: ABC transporter substrate-binding protein [K19226]
- LH22_12025: peptide ABC transporter permease [K19227]
- LH22_12020: peptide ABC transporter permease [K19228]
- LH22_12015: peptide ABC transporter ATP-binding protein [K19229]
- LH22_12010: peptide ABC transporter ATP-binding protein [K19230]
- LH22_03245: ABC transporter substrate-binding protein [K13889]
- LH22_15865: glutathione ABC transporter substrate-binding protein [K13889]
- LH22_03250: glutathione ABC transporter permease [K13890]
- LH22_15860: glutathione ABC transporter permease [K13890]
- LH22_03255: glutathione ABC transporter permease [K13891]
- LH22_15855: glutathione ABC transporter permease [K13891]
- LH22_03240: glutathione ABC transporter ATP-binding protein [K13892]
- LH22_15870: glutathione ABC transporter ATP-binding protein [K13892]
- LH22_09215: antibiotic ABC transporter substrate-binding protein [K13893]
